L-methionine biosynthesis via salvage pathway in Streptomyces hainanensis

Class: Amino-acid biosynthesis. Proteins placed by automatic annotation (unreviewed entries).

Sub-pathway: L-methionine from S-methyl-5-thio-alpha-D-ribose 1-phosphate
Step 1 of 6: S-methyl-5-thioribose-1-phosphate isomerase (EC 5.3.1.23). Genes: mtnA (E1283_20630, A0A4R4T780)
  5-(methylsulfanyl)-alpha-D-ribose 1-phosphate = 5-(methylsulfanyl)-D-ribulose 1-phosphate [RHEA:19989]
